Pathway: Galactose metabolism - Xylanimonas protaetiae
KEGG pathway xya00052
Organism: Xylanimonas protaetiae (Prokaryotes > Bacteria > Actinomycetota > Xylanimonas)
Genes are placed on KEGG's reference pathway by orthology. The organism may not use every step.
Class: Metabolism > Carbohydrate metabolism

## Galactose degradation, Leloir pathway, galactose => alpha-D-glucose-1P (module M00632, partly present)
1. D-Galactose <=> alpha-D-Galactose (R10619, EC 5.1.3.3). Catalysed by aldose 1-epimerase: ET471_01300, ET471_12515.
2. alpha-D-Galactose => alpha-D-Galactose 1-phosphate. ATP + alpha-D-Galactose <=> ADP + alpha-D-Galactose 1-phosphate (R01092, EC 2.7.1.6). Catalysed by galactokinase: galK (ET471_09245), ET471_12500.
3. alpha-D-Galactose 1-phosphate + UDP-glucose <=> UDP-alpha-D-galactose + D-Glucose 1-phosphate. Reaction R00955. No gene is listed for this step.
4. UDP-alpha-D-galactose <=> UDP-glucose. UDP-glucose <=> UDP-alpha-D-galactose (R00291, EC 5.1.3.2). Catalysed by UDP-glucose 4-epimerase: galE (ET471_03740).

## Further reactions
D-Tagatose 6-phosphate <=> D-Tagatose 1,6-bisphosphate. D-Tagatose 6-phosphate + ATP <=> D-Tagatose 1,6-bisphosphate + ADP (R03236, EC 2.7.1.11). Catalysed by ATP-dependent phosphofructokinase / diphosphate-dependent phosphofructokinase: ET471_13345.
D-Galactose <=> D-Tagatose (R13545, EC 5.3.1.4). Catalysed by L-arabinose isomerase: ET471_07550.
alpha-D-Glucose <=> alpha-D-Glucose 6-phosphate. ATP + alpha-D-Glucose <=> ADP + alpha-D-Glucose 6-phosphate (R01786, EC 2.7.1.2). Catalysed by glucokinase: ET471_10505, ET471_15785, ET471_17765.
Galactan => D-Galactose. Galactan + H2O <=> D-Galactose + Galactan (R01105, EC 3.2.1.23). Catalysed by beta-galactosidase: ET471_09700, ET471_16620.
alpha-D-Galactosyl-(1->3)-1D-myo-inositol <=> D-Galactose + myo-Inositol. alpha-D-Galactosyl-(1->3)-1D-myo-inositol + H2O <=> myo-Inositol + D-Galactose (R01194, EC 3.2.1.22). Catalysed by alpha-galactosidase: ET471_12545.
Raffinose => Sucrose. Raffinose + H2O <=> D-Galactose + Sucrose (R01103, EC 3.2.1.22). Catalysed by alpha-galactosidase: ET471_12545.
Sucrose => D-Glucose + D-Fructose. Sucrose + H2O <=> D-Fructose + D-Glucose (R00801, EC 3.2.1.20). Catalysed by alpha-glucosidase: ET471_05625, ET471_16615, ET471_16645.
Melibiose => D-Galactose + D-Glucose. Melibiose + H2O <=> D-Galactose + D-Glucose (R01101, EC 3.2.1.22). Catalysed by alpha-galactosidase: ET471_12545.
Stachyose => D-Galactose + Raffinose. Stachyose + H2O <=> Raffinose + D-Galactose (R03634, EC 3.2.1.22). Catalysed by alpha-galactosidase: ET471_12545.
D-Gal alpha 1->6D-Gal alpha 1->6D-Glucose => Melibiose + D-Galactose. D-Gal alpha 1->6D-Gal alpha 1->6D-Glucose + H2O <=> D-Galactose + Melibiose (R05549, EC 3.2.1.22). Catalysed by alpha-galactosidase: ET471_12545.
D-Glucose 1-phosphate <=> UDP-glucose. UTP + D-Glucose 1-phosphate <=> Diphosphate + UDP-glucose (R00289, EC 2.7.7.9). Catalysed by UTP--glucose-1-phosphate uridylyltransferase: ET471_14025.
D-Glucose 1-phosphate <=> alpha-D-Glucose 6-phosphate (R00959, EC 5.4.2.2). Catalysed by phosphoglucomutase: ET471_06210.
3-beta-D-Galactosyl-sn-glycerol <=> Glycerol + D-Galactose. 3-beta-D-Galactosyl-sn-glycerol + H2O <=> D-Galactose + Glycerol (R01104, EC 3.2.1.22). Catalysed by alpha-galactosidase: ET471_12545.
Epimelibiose <=> D-Mannose + D-Galactose. Epimelibiose + H2O <=> D-Mannose + D-Galactose (R01329, EC 3.2.1.22). Catalysed by alpha-galactosidase: ET471_12545.
Melibiitol <=> D-Sorbitol + D-Galactose. Melibiitol + H2O <=> D-Sorbitol + D-Galactose (R02926, EC 3.2.1.22). Catalysed by alpha-galactosidase: ET471_12545.
